Organism: Antarcticibacterium arcticum. Proteins placed by automatic annotation (unreviewed entries).

Sub-pathway: 1,4-dihydroxy-2-naphthoate from chorismate
Step 2 of 7: 2-succinyl-5-enolpyruvyl-6-hydroxy-3-cyclohexene-1-carboxylic-acid synthase (EC 2.2.1.9). Genes: menD (FK178_01545, A0A5B8YHD2)
  isochorismate + 2-oxoglutarate + H(+) = 5-enolpyruvoyl-6-hydroxy-2-succinyl-cyclohex-3-ene-1-carboxylate + CO2 [RHEA:25593]

Pathway: 1,4-dihydroxy-2-naphthoate biosynthesis (quinol/quinone metabolism) in Antarcticibacterium arcticum.
